Organism: Companilactobacillus paralimentarius DSM 13238 = JCM 10415. Proteins placed by automatic annotation (unreviewed entries).

Sub-pathway: UDP-N-acetyl-alpha-D-glucosamine from N-acetyl-alpha-D-glucosamine 1-phosphate
Step 1 of 1: UDP-N-acetylglucosamine diphosphorylase (EC 2.7.7.23); glucosamine-1-phosphate N-acetyltransferase (EC 2.3.1.157). Genes: glmU (FD33_GL000767, A0A0R1PAD1)
  N-acetyl-alpha-D-glucosamine 1-phosphate + UTP + H(+) = UDP-N-acetyl-alpha-D-glucosamine + diphosphate [RHEA:13509]
  alpha-D-glucosamine 1-phosphate + acetyl-CoA = N-acetyl-alpha-D-glucosamine 1-phosphate + CoA + H(+) [RHEA:13725]

Pathway: UDP-N-acetyl-alpha-D-glucosamine biosynthesis (nucleotide-sugar biosynthesis) in Companilactobacillus paralimentarius DSM 13238 = JCM 10415.
